L-tyrosine biosynthesis I

Organism: Streptococcus thermophilus CBC-S77
Source: Streptococcus_thermophilus_CBC_S77_PGDB PathoLogic 1.0 (computationally predicted pathway/genome database)

Identifier: TYRSYN
Pathway class: L-tyrosine Biosynthesis
Part of: superpathway of L-tyrosine biosynthesis; superpathway of aromatic amino acid biosynthesis
Linked pathways: chorismate -> chorismate biosynthesis I; prephenate -> L-phenylalanine biosynthesis I
Evidence: computational

Reaction steps:
1. chorismate => prephenate (EC 5.4.99.5; CHORISMATEMUT-RXN)
   no enzyme is linked to this step in the database
2. prephenate + NAD+ => 3-(4-hydroxyphenyl)pyruvate + CO2 + NADH (EC 1.3.1.12; PREPHENATEDEHYDROG-RXN)
   enzyme: Prephenate dehydrogenase, encoded by tyrA_2 (NDNNOAAD_01409)
3. 3-(4-hydroxyphenyl)pyruvate + L-glutamate <=> L-tyrosine + 2-oxoglutarate (EC 2.6.1.1, 2.6.1.57, 2.6.1.5, 2.6.1.27; TYROSINE-AMINOTRANSFERASE-RXN)
   enzyme: Aspartate aminotransferase, encoded by NDNNOAAD_00126

Genes (2): tyrA_2, NDNNOAAD_00126
